FMN biosynthesis in Thiocystis violascens DSM 198

Class: Cofactor biosynthesis. Proteins placed by automatic annotation (unreviewed entries).

Sub-pathway: FMN from riboflavin (ATP route)
Step 1 of 1: riboflavin kinase (EC 2.7.1.26); FAD synthase (EC 2.7.7.2). Genes: Thivi_3345 (I3YDZ7)
  riboflavin + ATP = FMN + ADP + H(+) [RHEA:14357]
  FMN + ATP + H(+) = FAD + diphosphate [RHEA:17237]
